L-phenylalanine biosynthesis in Sphingomonas paucimobilis NBRC 13935

Class: Amino-acid biosynthesis. Proteins placed by automatic annotation (unreviewed entries).

Sub-pathway: phenylpyruvate from prephenate
Step 1 of 1: prephenate dehydratase (EC 4.2.1.51). Genes: SP6_02_00150 (A0A0C9MXA4)
  prephenate + H(+) = 3-phenylpyruvate + CO2 + H2O [RHEA:21648]
